Pathway: Atrazine degradation - Acinetobacter wuhouensis
KEGG pathway awu00791
Organism: Acinetobacter wuhouensis (Prokaryotes > Bacteria > other Gammaproteobacteria > Acinetobacter)
Derived from the reference map by orthology, which does not show that the pathway is active here.
Class: Metabolism > Xenobiotics biodegradation and metabolism

Reactions:
* Urea => Urea-1-carboxylate. ATP + Urea + HCO3- <=> ADP + Orthophosphate + Urea-1-carboxylate (R00774, EC 6.3.4.6). Catalysed by urea/guanidine carboxylase: uca (BEN71_13130).
* Urea-1-carboxylate => CO2. Urea-1-carboxylate + H2O <=> 2 CO2 + 2 Ammonia (R00005, EC 3.5.1.54). Catalysed by allophanate hydrolase: atzF (BEN71_13110).
* ATP + Guanidine + HCO3- <=> ADP + Orthophosphate + Carboxyguanidine (R13626, EC 6.3.4.26). Catalysed by urea/guanidine carboxylase: uca.
* Carboxyguanidine + H2O <=> Urea-1-carboxylate + Ammonia (R13628, EC 3.5.1.140). Catalysed by carboxyguanidine deiminase: BEN71_13140; carboxyguanidine deiminase: BEN71_13135.
